Clusters of the STRING functional association network
Organism: Lactuca sativa
Each line gives the genes, then the name.

LSAT_5X3960, LSAT_1X124140, LSAT_3X56800, LSAT_8X127060, LSAT_1X120260 -> Mixed, incl. PUL domain, and SEP domain
LSAT_6X54841, LSAT_8X45641, LSAT_1X72020, LSAT_7X92681, LSAT_7X62660 -> PUB domain, and Nuclear membrane reassembly
LSAT_7X17541, LSAT_3X50101, LSAT_5X144820, LSAT_7X40780, LSAT_4X140660, LSAT_3X101741, LSAT_8X150780, LSAT_7X46800, LSAT_2X106721, LSAT_2X129181, LSAT_4X100040, LSAT_6X9400, LSAT_0X34021, LSAT_9X52140, LSAT_2X95580, LSAT_1X125141, LSAT_1X78401, LSAT_4X59940 -> Mixed, incl. Positive regulation of plant-type hypersensitive response, and Derlin
LSAT_7X17541, LSAT_5X144820, LSAT_7X40780, LSAT_3X101741, LSAT_8X150780, LSAT_7X46800, LSAT_2X106721, LSAT_2X129181, LSAT_6X9400, LSAT_0X34021, LSAT_2X95580, LSAT_1X78401, LSAT_4X59940 -> Mixed, incl. Derlin, and Sel1-like repeats.
LSAT_5X144820, LSAT_7X46800, LSAT_2X106721, LSAT_6X9400, LSAT_0X34021 -> Endoplasmic reticulum to cytosol transport, and Derlin
LSAT_6X82361, LSAT_5X63100, LSAT_5X63121, LSAT_3X5420, LSAT_4X66820 -> Mixed, incl. Methyltransferase-like protein 22, and Lipid droplet disassembly
LSAT_5X70961, LSAT_7X89141, LSAT_3X98721, LSAT_3X98761, LSAT_1X56460, LSAT_1X73461, LSAT_2X102201, LSAT_0X20981 -> Tensin-type phosphatase domain, and Ubiquitin-specific protease C-terminal
LSAT_5X69681, LSAT_4X175421, LSAT_4X57080, LSAT_2X127540, LSAT_1X119241, LSAT_4X75100, LSAT_7X15221, LSAT_7X62181, LSAT_1X23940, LSAT_3X49101, LSAT_9X65820, LSAT_2X64600, LSAT_7X42060, LSAT_6X17160, LSAT_5X17960, LSAT_6X10081, LSAT_7X28060, LSAT_2X124280, LSAT_9X29980, LSAT_5X104280, LSAT_6X46580, LSAT_2X86281, LSAT_2X92740, LSAT_9X39680, LSAT_1X82880, LSAT_9X111820, LSAT_6X74241, LSAT_3X122361, LSAT_6X8280, LSAT_4X23401, LSAT_2X4881, LSAT_5X43220, LSAT_3X39920, LSAT_4X151201, LSAT_2X57160, LSAT_6X59520, LSAT_8X3080, LSAT_8X160200, LSAT_3X105841, LSAT_2X3921, LSAT_9X72660, LSAT_8X136161, LSAT_7X85260, LSAT_8X46820, LSAT_2X74341, LSAT_2X124500, LSAT_8X50141, LSAT_6X7300, LSAT_5X75160, LSAT_3X20841, LSAT_3X72261, LSAT_8X104761, LSAT_5X189561, LSAT_4X181900, LSAT_5X36721, LSAT_7X102480, LSAT_7X99341, LSAT_6X79080, LSAT_2X29320, LSAT_9X47341 -> APC-Cdc20 mediated degradation of Nek2A, and The WD repeat Cdc20/Fizzy family
LSAT_5X69681, LSAT_4X175421, LSAT_4X57080, LSAT_2X127540, LSAT_1X119241, LSAT_4X75100, LSAT_7X15221, LSAT_7X62181, LSAT_1X23940, LSAT_3X49101, LSAT_9X65820, LSAT_7X42060, LSAT_6X17160, LSAT_5X17960, LSAT_6X10081, LSAT_7X28060, LSAT_2X124280, LSAT_9X29980, LSAT_5X104280, LSAT_6X46580, LSAT_2X86281, LSAT_2X92740, LSAT_1X82880, LSAT_9X111820, LSAT_6X74241, LSAT_3X122361, LSAT_6X8280, LSAT_5X43220, LSAT_3X39920, LSAT_4X151201, LSAT_2X57160, LSAT_6X59520, LSAT_8X3080, LSAT_8X160200, LSAT_3X105841, LSAT_9X72660, LSAT_8X136161, LSAT_7X85260, LSAT_8X46820, LSAT_2X74341, LSAT_2X124500, LSAT_8X50141, LSAT_6X7300, LSAT_5X75160, LSAT_3X20841, LSAT_3X72261, LSAT_8X104761, LSAT_5X189561, LSAT_4X181900, LSAT_7X102480, LSAT_7X99341, LSAT_6X79080, LSAT_2X29320, LSAT_9X47341 -> APC-Cdc20 mediated degradation of Nek2A, and The WD repeat Cdc20/Fizzy family
LSAT_5X69681, LSAT_4X175421, LSAT_4X57080, LSAT_2X127540, LSAT_1X119241, LSAT_4X75100, LSAT_3X49101, LSAT_9X65820, LSAT_7X42060, LSAT_6X17160, LSAT_5X17960, LSAT_6X10081, LSAT_7X28060, LSAT_2X124280, LSAT_9X29980, LSAT_5X104280, LSAT_6X46580, LSAT_2X86281, LSAT_2X92740, LSAT_1X82880, LSAT_9X111820, LSAT_6X74241, LSAT_3X122361, LSAT_6X8280, LSAT_5X43220, LSAT_3X39920, LSAT_4X151201, LSAT_2X57160, LSAT_6X59520, LSAT_8X3080, LSAT_8X160200, LSAT_3X105841, LSAT_9X72660, LSAT_8X136161, LSAT_7X85260, LSAT_8X46820, LSAT_2X74341, LSAT_2X124500, LSAT_8X50141, LSAT_6X7300, LSAT_3X20841, LSAT_3X72261, LSAT_5X189561, LSAT_4X181900, LSAT_7X102480, LSAT_7X99341, LSAT_6X79080, LSAT_2X29320, LSAT_9X47341 -> APC-Cdc20 mediated degradation of Nek2A, and The WD repeat Cdc20/Fizzy family
LSAT_5X69681, LSAT_4X175421, LSAT_4X57080, LSAT_2X127540, LSAT_1X119241, LSAT_4X75100, LSAT_9X65820, LSAT_6X17160, LSAT_5X17960, LSAT_6X10081, LSAT_7X28060, LSAT_2X124280, LSAT_9X29980, LSAT_5X104280, LSAT_6X46580, LSAT_2X86281, LSAT_2X92740, LSAT_1X82880, LSAT_9X111820, LSAT_6X74241, LSAT_3X122361, LSAT_6X8280, LSAT_5X43220, LSAT_3X39920, LSAT_4X151201, LSAT_2X57160, LSAT_8X3080, LSAT_8X160200, LSAT_3X105841, LSAT_9X72660, LSAT_8X136161, LSAT_7X85260, LSAT_8X46820, LSAT_2X124500, LSAT_8X50141, LSAT_6X7300, LSAT_3X72261, LSAT_5X189561, LSAT_7X102480, LSAT_7X99341, LSAT_6X79080, LSAT_2X29320, LSAT_9X47341 -> Anaphase-promoting complex-dependent catabolic process, and APC-Cdc20 mediated degradation of Nek2A
LSAT_5X69681, LSAT_4X175421, LSAT_4X57080, LSAT_2X127540, LSAT_1X119241, LSAT_4X75100, LSAT_9X65820, LSAT_6X17160, LSAT_5X17960, LSAT_6X10081, LSAT_7X28060, LSAT_2X124280, LSAT_9X29980, LSAT_5X104280, LSAT_6X46580, LSAT_2X86281, LSAT_1X82880, LSAT_3X122361, LSAT_6X8280, LSAT_5X43220, LSAT_3X39920, LSAT_4X151201, LSAT_2X57160, LSAT_8X3080, LSAT_3X105841, LSAT_9X72660, LSAT_8X136161, LSAT_2X124500, LSAT_8X50141, LSAT_6X7300, LSAT_3X72261, LSAT_5X189561, LSAT_7X102480, LSAT_7X99341, LSAT_6X79080, LSAT_2X29320, LSAT_9X47341 -> Anaphase-promoting complex-dependent catabolic process, and Spindle checkpoint signaling
LSAT_5X69681, LSAT_4X175421, LSAT_4X57080, LSAT_2X127540, LSAT_1X119241, LSAT_4X75100, LSAT_9X65820, LSAT_6X17160, LSAT_5X17960, LSAT_6X10081, LSAT_7X28060, LSAT_9X29980, LSAT_6X46580, LSAT_2X86281, LSAT_1X82880, LSAT_3X122361, LSAT_6X8280, LSAT_5X43220, LSAT_3X39920, LSAT_4X151201, LSAT_2X57160, LSAT_8X3080, LSAT_2X124500, LSAT_8X50141, LSAT_6X7300, LSAT_5X189561, LSAT_7X102480, LSAT_7X99341, LSAT_6X79080, LSAT_2X29320, LSAT_9X47341 -> Anaphase-promoting complex-dependent catabolic process
LSAT_5X69681, LSAT_4X57080, LSAT_2X127540, LSAT_4X75100, LSAT_9X65820, LSAT_6X17160, LSAT_5X17960, LSAT_7X28060, LSAT_9X29980, LSAT_6X46580, LSAT_1X82880, LSAT_6X8280, LSAT_5X43220, LSAT_3X39920, LSAT_4X151201, LSAT_2X57160, LSAT_2X124500, LSAT_8X50141, LSAT_6X7300, LSAT_5X189561, LSAT_7X102480, LSAT_7X99341, LSAT_6X79080, LSAT_2X29320, LSAT_9X47341 -> Anaphase-promoting complex-dependent catabolic process
LSAT_5X69681, LSAT_4X57080, LSAT_4X75100, LSAT_9X65820, LSAT_5X17960, LSAT_7X28060, LSAT_9X29980, LSAT_6X46580, LSAT_1X82880, LSAT_6X8280, LSAT_5X43220, LSAT_4X151201, LSAT_2X124500, LSAT_8X50141, LSAT_6X7300, LSAT_5X189561, LSAT_7X102480, LSAT_7X99341, LSAT_6X79080, LSAT_2X29320 -> Anaphase-promoting complex-dependent catabolic process
LSAT_5X69681, LSAT_4X57080, LSAT_4X75100, LSAT_9X65820, LSAT_5X17960, LSAT_7X28060, LSAT_9X29980, LSAT_6X46580, LSAT_6X8280, LSAT_4X151201, LSAT_2X124500, LSAT_8X50141, LSAT_7X102480, LSAT_6X79080, LSAT_2X29320 -> Anaphase-promoting complex-dependent catabolic process
LSAT_5X69681, LSAT_4X57080, LSAT_9X65820, LSAT_5X17960, LSAT_7X28060, LSAT_9X29980, LSAT_4X151201, LSAT_2X124500, LSAT_8X50141, LSAT_7X102480 -> Positive regulation of chromosome separation, and Protein K11-linked ubiquitination
LSAT_5X69681, LSAT_4X57080, LSAT_4X151201, LSAT_8X50141, LSAT_7X102480 -> Protein K11-linked ubiquitination, and Anaphase-promoting complex, cyclosome, subunit 3
LSAT_4X175421, LSAT_1X119241, LSAT_2X86281, LSAT_3X122361, LSAT_8X3080 -> Phosphorylation of the APC/C
LSAT_2X124280, LSAT_5X104280, LSAT_9X72660, LSAT_8X136161, LSAT_3X72261 -> Spindle checkpoint signaling
LSAT_6X43541, LSAT_5X70841, LSAT_8X54521, LSAT_6X24461, LSAT_5X153660, LSAT_4X130081, LSAT_7X62121, LSAT_1X64981, LSAT_7X39660, LSAT_3X117060, LSAT_5X25881, LSAT_8X26701, LSAT_8X26000, LSAT_9X39580, LSAT_9X7440, LSAT_3X136981, LSAT_4X104481, LSAT_2X3900, LSAT_6X10800, LSAT_9X72640, LSAT_5X151740, LSAT_6X97701, LSAT_2X32180, LSAT_5X116621, LSAT_3X70201 -> Mixed, incl. Cyclin A/B-like, and Cyclin binding
LSAT_6X43541, LSAT_8X54521, LSAT_6X24461, LSAT_5X153660, LSAT_4X130081, LSAT_1X64981, LSAT_3X117060, LSAT_5X25881, LSAT_8X26701, LSAT_8X26000, LSAT_9X7440, LSAT_3X136981, LSAT_4X104481, LSAT_2X3900, LSAT_6X10800, LSAT_5X151740, LSAT_6X97701, LSAT_5X116621, LSAT_3X70201 -> Cyclin A/B-like, and Cyclin binding
LSAT_6X43541, LSAT_8X54521, LSAT_6X24461, LSAT_5X153660, LSAT_3X117060, LSAT_5X25881, LSAT_8X26000, LSAT_9X7440, LSAT_3X136981, LSAT_6X10800, LSAT_6X97701, LSAT_5X116621, LSAT_3X70201 -> Cyclin A/B-like, and Cyclin binding
LSAT_8X54521, LSAT_6X24461, LSAT_9X7440, LSAT_3X136981, LSAT_3X70201 -> Mixed, incl. Cyclin A/B-like, and Cyclin binding
LSAT_4X130081, LSAT_1X64981, LSAT_8X26701, LSAT_4X104481, LSAT_2X3900, LSAT_5X151740 -> Mixed, incl. Cyclin A/B-like, and Cyclin-dependent kinase regulatory subunit
LSAT_6X41760, LSAT_7X114541, LSAT_9X90680, LSAT_2X3201, LSAT_4X24200, LSAT_5X62360, LSAT_4X44621, LSAT_4X3320, LSAT_4X3300, LSAT_4X127620, LSAT_5X44300, LSAT_1X54721, LSAT_8X80961, LSAT_8X76521, LSAT_2X65780, LSAT_9X20980, LSAT_9X56360, LSAT_8X78220, LSAT_3X29441, LSAT_9X11241, LSAT_1X114461, LSAT_5X109460, LSAT_5X105520, LSAT_2X86420, LSAT_1X22080, LSAT_5X166981, LSAT_4X7760, LSAT_9X118160, LSAT_3X63140, LSAT_1X55921, LSAT_5X9321, LSAT_1X119700, LSAT_5X121381, LSAT_5X130420, LSAT_4X164521, LSAT_5X103100, LSAT_8X90261, LSAT_4X77340, LSAT_8X34601, LSAT_8X8160, LSAT_9X116440, LSAT_2X122940, LSAT_5X15901, LSAT_5X2560, LSAT_6X104981, LSAT_0X42421, LSAT_4X102181, LSAT_1X8300, LSAT_6X112781, LSAT_4X72880, LSAT_4X66841 -> Mixed, incl. Spindle elongation, and Microtubule associated protein (MAP65/ASE1 family)
LSAT_7X114541, LSAT_9X90680, LSAT_2X3201, LSAT_4X24200, LSAT_4X44621, LSAT_4X3320, LSAT_4X3300, LSAT_4X127620, LSAT_5X44300, LSAT_1X54721, LSAT_8X80961, LSAT_8X76521, LSAT_2X65780, LSAT_9X20980, LSAT_8X78220, LSAT_3X29441, LSAT_1X114461, LSAT_5X109460, LSAT_5X105520, LSAT_2X86420, LSAT_1X22080, LSAT_5X166981, LSAT_4X7760, LSAT_9X118160, LSAT_3X63140, LSAT_1X55921, LSAT_5X9321, LSAT_1X119700, LSAT_5X121381, LSAT_5X130420, LSAT_4X164521, LSAT_5X103100, LSAT_4X77340, LSAT_8X34601, LSAT_8X8160, LSAT_9X116440, LSAT_5X15901, LSAT_5X2560, LSAT_6X104981, LSAT_0X42421, LSAT_4X102181, LSAT_1X8300, LSAT_6X112781, LSAT_4X72880, LSAT_4X66841 -> Mixed, incl. Spindle elongation, and Microtubule associated protein (MAP65/ASE1 family)
LSAT_9X90680, LSAT_2X3201, LSAT_4X24200, LSAT_4X44621, LSAT_4X3320, LSAT_4X3300, LSAT_4X127620, LSAT_5X44300, LSAT_1X54721, LSAT_8X80961, LSAT_8X76521, LSAT_9X20980, LSAT_3X29441, LSAT_1X114461, LSAT_5X109460, LSAT_5X105520, LSAT_2X86420, LSAT_1X22080, LSAT_5X166981, LSAT_4X7760, LSAT_9X118160, LSAT_1X55921, LSAT_5X9321, LSAT_1X119700, LSAT_5X130420, LSAT_4X164521, LSAT_5X103100, LSAT_4X77340, LSAT_8X34601, LSAT_9X116440, LSAT_5X15901, LSAT_6X104981, LSAT_0X42421, LSAT_4X102181, LSAT_1X8300, LSAT_6X112781, LSAT_4X72880, LSAT_4X66841 -> Mixed, incl. Spindle elongation, and NMS complex
LSAT_9X90680, LSAT_2X3201, LSAT_4X24200, LSAT_4X44621, LSAT_4X3320, LSAT_5X44300, LSAT_1X54721, LSAT_8X80961, LSAT_9X20980, LSAT_3X29441, LSAT_5X109460, LSAT_5X105520, LSAT_2X86420, LSAT_1X22080, LSAT_5X166981, LSAT_4X7760, LSAT_9X118160, LSAT_5X9321, LSAT_1X119700, LSAT_5X103100, LSAT_4X77340, LSAT_8X34601, LSAT_9X116440, LSAT_5X15901, LSAT_6X104981, LSAT_0X42421, LSAT_1X8300, LSAT_6X112781, LSAT_4X72880, LSAT_4X66841 -> Mixed, incl. NMS complex, and Spindle elongation
LSAT_2X3201, LSAT_4X24200, LSAT_4X44621, LSAT_4X3320, LSAT_5X44300, LSAT_8X80961, LSAT_3X29441, LSAT_5X109460, LSAT_5X105520, LSAT_2X86420, LSAT_5X166981, LSAT_4X7760, LSAT_9X118160, LSAT_5X9321, LSAT_1X119700, LSAT_4X77340, LSAT_9X116440, LSAT_5X15901, LSAT_0X42421, LSAT_1X8300, LSAT_6X112781, LSAT_4X72880, LSAT_4X66841 -> Mixed, incl. NMS complex, and Spindle checkpoint signaling
LSAT_2X3201, LSAT_4X44621, LSAT_8X80961, LSAT_3X29441, LSAT_5X109460, LSAT_5X105520, LSAT_4X7760, LSAT_9X118160, LSAT_5X9321, LSAT_1X119700, LSAT_4X77340, LSAT_9X116440, LSAT_5X15901, LSAT_0X42421, LSAT_1X8300, LSAT_6X112781, LSAT_4X72880, LSAT_4X66841 -> NMS complex, and Spindle checkpoint signaling
LSAT_2X3201, LSAT_8X80961, LSAT_3X29441, LSAT_5X105520, LSAT_9X118160, LSAT_9X116440, LSAT_5X15901, LSAT_0X42421, LSAT_1X8300, LSAT_6X112781, LSAT_4X72880, LSAT_4X66841 -> NMS complex, and Spindle checkpoint signaling
LSAT_2X3201, LSAT_8X80961, LSAT_3X29441, LSAT_9X118160, LSAT_5X15901 -> NMS complex, and Mad3/Bub1 homology region 1
LSAT_5X105520, LSAT_9X116440, LSAT_0X42421, LSAT_1X8300, LSAT_4X66841 -> NMS complex, and Meiotic spindle checkpoint signaling
LSAT_6X41760, LSAT_5X62360, LSAT_9X56360, LSAT_9X11241, LSAT_8X90261, LSAT_2X122940 -> NudC family, and Metaxylem development
LSAT_4X82341, LSAT_3X9940, LSAT_6X82620, LSAT_3X128040, LSAT_0X45380, LSAT_9X7721, LSAT_3X16741, LSAT_8X31660, LSAT_6X7700, LSAT_3X27180, LSAT_3X27260, LSAT_5X151540, LSAT_5X151460, LSAT_2X80700, LSAT_9X22861, LSAT_9X68780, LSAT_6X87960, LSAT_2X6401 -> Mixed, incl. PP2CA INTERACTING RING FINGER PROTEIN 2-like, and Aurora kinase-like
LSAT_3X9940, LSAT_3X128040, LSAT_0X45380, LSAT_9X7721, LSAT_3X16741, LSAT_8X31660, LSAT_6X7700, LSAT_3X27180, LSAT_3X27260, LSAT_5X151540, LSAT_5X151460, LSAT_2X80700, LSAT_6X87960 -> PP2CA INTERACTING RING FINGER PROTEIN 2-like, and Aurora kinase-like
LSAT_0X45380, LSAT_8X31660, LSAT_6X7700, LSAT_3X27180, LSAT_3X27260, LSAT_5X151540, LSAT_5X151460, LSAT_6X87960 -> Aurora kinase-like, and PIR2-like, helical domain
LSAT_5X163841, LSAT_5X72641, LSAT_5X72320, LSAT_2X132740, LSAT_9X85960, LSAT_4X75360, LSAT_7X15061, LSAT_5X49361, LSAT_9X4960, LSAT_5X2221, LSAT_4X116240, LSAT_8X81540, LSAT_8X138520, LSAT_6X63340, LSAT_8X79460, LSAT_2X69721, LSAT_7X50160, LSAT_9X8701, LSAT_1X66060, LSAT_4X116101, LSAT_4X165341, LSAT_4X33520, LSAT_2X92041, LSAT_1X19881, LSAT_9X43881, LSAT_3X5240, LSAT_9X69940, LSAT_1X78040, LSAT_4X182460, LSAT_3X122700, LSAT_3X133281, LSAT_8X164940, LSAT_2X12640, LSAT_8X20800, LSAT_2X56201, LSAT_3X61380, LSAT_4X142200, LSAT_5X102121, LSAT_0X19300, LSAT_8X147020, LSAT_7X108240, LSAT_7X73521, LSAT_4X185341, LSAT_7X18261, LSAT_0X9721, LSAT_7X12901, LSAT_7X12921 -> Mixed, incl. Kinesin motor, catalytic domain. ATPase., and Cellulose synthase
LSAT_2X132740, LSAT_9X85960, LSAT_4X75360, LSAT_7X15061, LSAT_5X49361, LSAT_6X63340, LSAT_7X50160, LSAT_9X8701, LSAT_4X116101, LSAT_4X165341, LSAT_2X92041, LSAT_3X5240, LSAT_9X69940, LSAT_1X78040, LSAT_4X182460, LSAT_3X133281, LSAT_8X164940, LSAT_2X12640, LSAT_8X20800, LSAT_2X56201, LSAT_3X61380, LSAT_5X102121, LSAT_0X19300, LSAT_8X147020, LSAT_7X73521, LSAT_7X18261, LSAT_0X9721 -> Kinesin motor, catalytic domain. ATPase., and Tetratricopeptide repeat
